Glycine, serine and threonine metabolism - Sphaerobacter thermophilus
KEGG pathway sti00260
Organism: Sphaerobacter thermophilus (Prokaryotes > Bacteria > Thermomicrobiota > Sphaerobacter)
The steps and any description are KEGG's general ones. This genome's genes are matched to them by orthology.
Class: Metabolism > Amino acid metabolism

Serine is derived from 3-phospho-D-glycerate, an intermediate of glycolysis, and glycine is derived from serine. Threonine is an essential amino acid, which animals cannot synthesize. In bacteria and plants, threonine is derived from aspartate.

[Threonine biosynthesis, aspartate => homoserine => threonine (module M00018, complete in this genome)]
Step 1: L-Aspartate => 4-Phospho-L-aspartate. ATP + L-Aspartate <=> ADP + 4-Phospho-L-aspartate (R00480, EC 2.7.2.4). Catalysed by aspartate kinase: Sthe_2674.
Step 2: 4-Phospho-L-aspartate => L-Aspartate 4-semialdehyde. L-Aspartate 4-semialdehyde + Orthophosphate + NADP+ <=> 4-Phospho-L-aspartate + NADPH + H+ (R02291, EC 1.2.1.11). Catalysed by aspartate-semialdehyde dehydrogenase: Sthe_1549.
Step 3: L-Aspartate 4-semialdehyde <=> L-Homoserine. L-Homoserine + NAD+ <=> L-Aspartate 4-semialdehyde + NADH + H+ (R01773, EC 1.1.1.3). Catalysed by homoserine dehydrogenase: Sthe_1548. Alternatively: L-Homoserine + NADP+ <=> L-Aspartate 4-semialdehyde + NADPH + H+ (R01775, EC 1.1.1.3). Catalysed by homoserine dehydrogenase: Sthe_1548.
Step 4: L-Homoserine => O-Phospho-L-homoserine. ATP + L-Homoserine <=> ADP + O-Phospho-L-homoserine (R01771, EC 2.7.1.39). Catalysed by homoserine kinase: Sthe_1458; homoserine kinase type II: Sthe_0668.
Step 5: O-Phospho-L-homoserine => L-Threonine. O-Phospho-L-homoserine + H2O <=> L-Threonine + Orthophosphate (R01466, EC 4.2.3.1). Catalysed by threonine synthase: Sthe_0784, Sthe_1459, Sthe_2122, Sthe_2686, Sthe_3398.

[Glycine cleavage system (module M00621, complete in this genome)]
Step 1: Glycine + Lipoylprotein <=> [Protein]-S8-aminomethyldihydrolipoyllysine + CO2 (R03425, EC 1.4.4.2). Catalysed by glycine cleavage system P protein (glycine dehydrogenase) subunit 1: Sthe_1285; glycine cleavage system P protein (glycine dehydrogenase) subunit 2: Sthe_0897.
Step 2: [Protein]-S8-aminomethyldihydrolipoyllysine + Tetrahydrofolate <=> Dihydrolipoylprotein + 5,10-Methylenetetrahydrofolate + Ammonia (R04125, EC 2.1.2.10). Catalysed by glycine cleavage system T protein (aminomethyltransferase): Sthe_1287.
Step 3: Dihydrolipoylprotein => Lipoylprotein. Dihydrolipoylprotein + NAD+ <=> Lipoylprotein + NADH + H+ (R03815, EC 1.8.1.4). Catalysed by dihydrolipoyl dehydrogenase: Sthe_3478.
Step 4: From the substrate of step 2: Glycine + Tetrahydrofolate => Ammonia + 5,10-Methylenetetrahydrofolate. Glycine + Tetrahydrofolate + NAD+ <=> 5,10-Methylenetetrahydrofolate + Ammonia + CO2 + NADH + H+ (R01221, EC 1.4.1.27). Catalysed by glycine cleavage system P protein (glycine dehydrogenase) subunit 1: Sthe_1285; glycine cleavage system P protein (glycine dehydrogenase) subunit 2: Sthe_0897; dihydrolipoyl dehydrogenase: Sthe_3478; glycine cleavage system T protein (aminomethyltransferase): Sthe_1287; glycine cleavage system H protein: Sthe_1286.

[Betaine degradation, bacteria, betaine => pyruvate (module M00975, partly present)]
Step 1: Betaine => N,N-Dimethylglycine. Reaction R13016. No gene is listed for this step.
Step 2: N,N-Dimethylglycine => Sarcosine. Reaction R01564 or R01565 or R13028. No gene is listed for this step.
Step 3: Sarcosine => Glycine. Sarcosine + H2O + Oxygen <=> Glycine + Formaldehyde + Hydrogen peroxide (R00610, EC 1.5.3.1). Catalysed by sarcosine oxidase: Sthe_0190, Sthe_0401.
Step 4: Glycine <=> L-Serine. 5,10-Methylenetetrahydrofolate + Glycine + H2O <=> Tetrahydrofolate + L-Serine (R00945, EC 2.1.2.1). Catalysed by glycine hydroxymethyltransferase: Sthe_1283.
Step 5: L-Serine => Pyruvate. L-Serine <=> Pyruvate + Ammonia (R00220, EC 4.3.1.19). Catalysed by threonine dehydratase: Sthe_0654, Sthe_3384.

[Further reactions]
3-Phospho-D-glycerate <=> 3-Phosphonooxypyruvate. 3-Phospho-D-glycerate + NAD+ <=> 3-Phosphonooxypyruvate + NADH + H+ (R01513, EC 1.1.1.95). Catalysed by D-3-phosphoglycerate dehydrogenase / 2-oxoglutarate reductase: Sthe_1515.
L-Serine + L-Homocysteine => L-Cystathionine. L-Serine + L-Homocysteine <=> L-Cystathionine + H2O (R01290, EC 4.2.1.22). Catalysed by cystathionine beta-synthase: Sthe_2024.
Betaine aldehyde => Betaine. Betaine aldehyde + NAD+ + H2O <=> Betaine + NADH + 2 H+ (R02565, EC 1.2.1.8). Catalysed by betaine-aldehyde dehydrogenase: Sthe_0359.
Betaine aldehyde => Betaine. Betaine aldehyde + NADP+ + H2O <=> Betaine + NADPH + 2 H+ (R02566, EC 1.2.1.8). Catalysed by betaine-aldehyde dehydrogenase: Sthe_0359.
L-Threonine <=> Glycine. L-Threonine <=> Glycine + Acetaldehyde (R00751, EC 4.1.2.48). Catalysed by threonine aldolase: Sthe_2344.
Aminoacetone => Methylglyoxal. Aminoacetone + H2O + Oxygen <=> Methylglyoxal + Ammonia + Hydrogen peroxide (R02529, EC 1.4.3.21). Catalysed by primary-amine oxidase: Sthe_2982.
Glycine <=> L-Allothreonine. L-Allothreonine <=> Glycine + Acetaldehyde (R06171, EC 4.1.2.48). Catalysed by threonine aldolase: Sthe_2344.
L-Threonine => 2-Oxobutanoate. L-Threonine <=> 2-Oxobutanoate + Ammonia (R00996, EC 4.3.1.19). Catalysed by threonine dehydratase: Sthe_0654, Sthe_3384.
L-Serine => L-Cysteine. L-Serine + Hydrogen sulfide <=> L-Cysteine + H2O (R00891, EC 4.2.1.22). Catalysed by cystathionine beta-synthase: Sthe_2024.
L-Serine => L-Tryptophan. L-Serine + Indoleglycerol phosphate <=> L-Tryptophan + D-Glyceraldehyde 3-phosphate + H2O (R02722, EC 4.2.1.20). Catalysed by tryptophan synthase alpha chain: Sthe_1872; tryptophan synthase beta chain: Sthe_1873; tryptophan synthase beta chain: Sthe_2950.
D-Glycerate => 2-Phospho-D-glycerate. D-Glycerate + ATP <=> 2-Phospho-D-glycerate + ADP (R08572, EC 2.7.1.165). Catalysed by glycerate 2-kinase: Sthe_0502.
2-Phospho-D-glycerate <=> 3-Phospho-D-glycerate (R01518, EC 5.4.2.12). Catalysed by 2,3-bisphosphoglycerate-independent phosphoglycerate mutase: Sthe_1664.

[Compounds on the reference map, across all species]
CO2; Ammonia; Pyruvate; Glycine; Glyoxylate; L-Aspartate; L-Serine; L-Tryptophan; L-Cysteine; Tetrahydrofolate; 2-Oxobutanoate; Choline; 5,10-Methylenetetrahydrofolate; Hydroxypyruvate; L-Threonine; 3-Phospho-D-glycerate; Sarcosine; D-Glycerate; L-Homoserine; Creatine; 5-Aminolevulinate; L-Aspartate 4-semialdehyde; Methylglyoxal; Betaine aldehyde; Guanidinoacetate; 2-Phospho-D-glycerate; Betaine; D-Serine; 1,3-Diaminopropane; O-Phospho-L-serine; N,N-Dimethylglycine; O-Phospho-L-homoserine; [Protein]-S8-aminomethyldihydrolipoyllysine; Aminoacetone; Lipoylprotein; L-Cystathionine; Phosphatidylserine; Dihydrolipoylprotein; 4-Phospho-L-aspartate; (R)-1-Aminopropan-2-ol; 3-Phosphonooxypyruvate; L-2,4-Diaminobutanoate; L-2-Amino-3-oxobutanoic acid; L-Allothreonine; Ectoine; N(gamma)-Acetyldiaminobutyrate; 5-Hydroxyectoine; N(alpha)-Acetyl-L-2,4-diaminobutyrate

[Modules complete in this genome]
Threonine biosynthesis, aspartate => homoserine => threonine (M00018)
Glycine cleavage system (M00621)

[Related pathways]
Glycolysis / Gluconeogenesis; Citrate cycle (TCA cycle); Purine metabolism; Alanine, aspartate and glutamate metabolism; Cysteine and methionine metabolism; Valine, leucine and isoleucine biosynthesis; Lysine biosynthesis; Arginine and proline metabolism; Cyanoamino acid metabolism; D-Amino acid metabolism; Glycerophospholipid metabolism; Pyruvate metabolism; Glyoxylate and dicarboxylate metabolism; Propanoate metabolism; Methane metabolism; Porphyrin metabolism; Sulfur metabolism
